AGORA2 Helicobacter pylori 26695: Fatty acid synthesis
Organism: Helicobacter pylori 26695
104 reactions and 6 genes.
Reactions are grouped by the subsystem they have in other AGORA2 strains.

1. 2-methylpropionyl-ACPmalonyl-[acyl-carrier-protein] C-acyltransferase (decarboxylating) (3OAS2M3), EC 2.3.1.41
   2-methylpropionyl-ACP,isobutyryl-ACP + H+ + Malonyl-[acyl-carrier protein] → 4-methyl-3-oxo-pentanoyl-ACP + acyl carrier protein + CO2  (cytoplasm)
   Genes: 85962.8.peg.212 and 85962.8.peg.584
   MetaNetX MNXR47568

2. 4-methyl-3-oxo-pentanoyl-ACPNADP+ oxidoreductase (3OAR4M5), EC 1.1.1.100
   4-methyl-3-oxo-pentanoyl-ACP + H+ + NADPH ⇌ 4-methyl-3-hydroxy-pentanoyl-ACP + NADP+  (cytoplasm)
   Genes: 85962.8.peg.1062 or 85962.8.peg.586
   MetaNetX MNXR27684

3. 4-methyl-3-hydroxy-pentanoyl-ACP hydro-lyase (3HAD4M5), EC 4.2.1.59
   4-methyl-3-hydroxy-pentanoyl-ACP → 4-methyl-trans-pent-2-enoyl-ACP + H2O  (cytoplasm)
   Genes: 85962.8.peg.1441
   MetaNetX MNXR27685

4. 4-methyl-trans-pent-2-enoyl-ACPNAD+ oxidoreductase (A-specific) (EAR4M5x), EC 1.3.1.9
   4-methyl-trans-pent-2-enoyl-ACP + H+ + NADH → 4-methyl-pentanoyl-ACP + NAD+  (cytoplasm)
   Genes: 85962.8.peg.205
   MetaNetX MNXR27719

5. 4-methyl-pentanoyl-ACPmalonyl-[acyl-carrier-protein] C-acyltransferase (decarboxylating) (3OAS4M5), EC 2.3.1.41
   4-methyl-pentanoyl-ACP + H+ + Malonyl-[acyl-carrier protein] → 6-methyl-3-oxo-heptanoyl-ACP + acyl carrier protein + CO2  (cytoplasm)
   Genes: 85962.8.peg.212 and 85962.8.peg.584
   MetaNetX MNXR47569

6. 6-methyl-3-oxo-heptanoyl-ACPNADP+ oxidoreductase (3OAR6M7), EC 1.1.1.100
   6-methyl-3-oxo-heptanoyl-ACP + H+ + NADPH ⇌ 6-methyl-3-hydroxy-heptanoyl-ACP + NADP+  (cytoplasm)
   Genes: 85962.8.peg.1062 or 85962.8.peg.586
   MetaNetX MNXR27688

7. 6-methyl-3-hydroxy-heptanoyl-ACP hydro-lyase (3HAD6M7), EC 4.2.1.59
   6-methyl-3-hydroxy-heptanoyl-ACP → 6-methyl-trans-hept-2-enoyl-ACP + H2O  (cytoplasm)
   Genes: 85962.8.peg.1441
   MetaNetX MNXR27689

8. 6-methyl-trans-hept-2-enoyl-ACPNAD+ oxidoreductase (A-specific) (EAR6M7x), EC 1.3.1.9
   6-methyl-trans-hept-2-enoyl-ACP + H+ + NADH → 6-methyl-heptanoyl-ACP + NAD+  (cytoplasm)
   Genes: 85962.8.peg.205
   MetaNetX MNXR27720

9. 6-methyl-heptanoyl-ACPmalonyl-[acyl-carrier-protein] C-acyltransferase (decarboxylating) (3OAS6M7), EC 2.3.1.41
   6-methyl-heptanoyl-ACP + H+ + Malonyl-[acyl-carrier protein] → 8-methyl-3-oxo-nonanoyl-ACP + acyl carrier protein + CO2  (cytoplasm)
   Genes: 85962.8.peg.212 and 85962.8.peg.584
   MetaNetX MNXR47570

10. 8-methyl-3-oxo-nonanoyl-ACPNADP+ oxidoreductase (3OAR8M9), EC 1.1.1.100
   8-methyl-3-oxo-nonanoyl-ACP + H+ + NADPH ⇌ 8-methyl-3-hydroxy-nonanoyl-ACP + NADP+  (cytoplasm)
   Genes: 85962.8.peg.1062 or 85962.8.peg.586
   MetaNetX MNXR27692

11. 8-methyl-3-hydroxy-nonanoyl-ACP hydro-lyase (3HAD8M9), EC 4.2.1.59
   8-methyl-3-hydroxy-nonanoyl-ACP → 8-methyl-trans-non-2-enoyl-ACP + H2O  (cytoplasm)
   Genes: 85962.8.peg.1441
   MetaNetX MNXR27693

12. 8-methyl-trans-non-2-enoyl-ACPNAD+ oxidoreductase (A-specific) (EAR8M9x), EC 1.3.1.9
   8-methyl-trans-non-2-enoyl-ACP + H+ + NADH → 8-methyl-nonanoyl-ACP + NAD+  (cytoplasm)
   Genes: 85962.8.peg.205
   MetaNetX MNXR27721

13. 8-methyl-nonanoyl-ACPmalonyl-[acyl-carrier-protein] C-acyltransferase (decarboxylating) (3OAS8M9), EC 2.3.1.41
   8-methyl-nonanoyl-ACP + H+ + Malonyl-[acyl-carrier protein] → 10-methyl-3-oxo-undecanoyl-ACP + acyl carrier protein + CO2  (cytoplasm)
   Genes: 85962.8.peg.212 and 85962.8.peg.584
   MetaNetX MNXR47571

14. 10-methyl-3-oxo-undecanoyl-ACPNADP+ oxidoreductase (3OAR10M11), EC 1.1.1.100
   10-methyl-3-oxo-undecanoyl-ACP + H+ + NADPH ⇌ 10-methyl-3-hydroxy-undecanoyl-ACP + NADP+  (cytoplasm)
   Genes: 85962.8.peg.1062 or 85962.8.peg.586
   MetaNetX MNXR27696

15. 10-methyl-3-hydroxy-undecanoyl-ACP hydro-lyase (3HAD10M11), EC 4.2.1.59
   10-methyl-3-hydroxy-undecanoyl-ACP → 10-methyl-trans-undec-2-enoyl-ACP + H2O  (cytoplasm)
   Genes: 85962.8.peg.1441
   MetaNetX MNXR27697

16. 10-methyl-trans-undec-2-enoyl-ACPNAD+ oxidoreductase (A-specific) (EAR10M11x), EC 1.3.1.9
   10-methyl-trans-undec-2-enoyl-ACP + H+ + NADH → 10-methyl-undecanoyl-ACP + NAD+  (cytoplasm)
   Genes: 85962.8.peg.205
   MetaNetX MNXR27722

17. 10-methyl-undecanoyl-ACPmalonyl-[acyl-carrier-protein] C-acyltransferase (decarboxylating) (3OAS10M11), EC 2.3.1.41
   10-methyl-undecanoyl-ACP + H+ + Malonyl-[acyl-carrier protein] → 12-methyl-3-oxo-tridecanoyl-ACP + acyl carrier protein + CO2  (cytoplasm)
   Genes: 85962.8.peg.212 and 85962.8.peg.584
   MetaNetX MNXR47572

18. 12-methyl-3-oxo-tridecanoyl-ACPNADP+ oxidoreductase (3OAR12M13), EC 1.1.1.100
   12-methyl-3-oxo-tridecanoyl-ACP + H+ + NADPH ⇌ 12-methyl-3-hydroxy-tridecanoyl-ACP + NADP+  (cytoplasm)
   Genes: 85962.8.peg.1062 or 85962.8.peg.586
   MetaNetX MNXR27700

19. 12-methyl-3-hydroxy-tridecanoyl-ACP hydro-lyase (3HAD12M13), EC 4.2.1.59
   12-methyl-3-hydroxy-tridecanoyl-ACP → 12-methyl-trans-tridec-2-enoyl-ACP + H2O  (cytoplasm)
   Genes: 85962.8.peg.1441
   MetaNetX MNXR27701

20. 12-methyl-trans-tridec-2-enoyl-ACPNAD+ oxidoreductase (A-specific) (EAR12M13x), EC 1.3.1.9
   12-methyl-trans-tridec-2-enoyl-ACP + H+ + NADH → 12-methyl-tridecanoyl-ACP + NAD+  (cytoplasm)
   Genes: 85962.8.peg.205
   MetaNetX MNXR27723

21. 12-methyl-tridecanoyl-ACPmalonyl-[acyl-carrier-protein] C-acyltransferase (decarboxylating) (3OAS12M13), EC 2.3.1.41
   12-methyl-tridecanoyl-ACP + H+ + Malonyl-[acyl-carrier protein] → 14-methyl-3-oxo-pentadecanoyl-ACP + acyl carrier protein + CO2  (cytoplasm)
   Genes: 85962.8.peg.212 and 85962.8.peg.584
   MetaNetX MNXR47573

22. 14-methyl-3-oxo-pentadecanoyl-ACPNADP+ oxidoreductase (3OAR14M15), EC 1.1.1.100
   14-methyl-3-oxo-pentadecanoyl-ACP + H+ + NADPH ⇌ 14-methyl-3-hydroxy-pentadecanoyl-ACP + NADP+  (cytoplasm)
   Genes: 85962.8.peg.1062 or 85962.8.peg.586
   MetaNetX MNXR27704

23. 14-methyl-3-hydroxy-pentadecanoyl-ACP hydro-lyase (3HAD14M15), EC 4.2.1.59
   14-methyl-3-hydroxy-pentadecanoyl-ACP → 14-methyl-trans-pentadec-2-enoyl-ACP + H2O  (cytoplasm)
   Genes: 85962.8.peg.1441
   MetaNetX MNXR27705

24. 14-methyl-trans-pentadec-2-enoyl-ACPNAD+ oxidoreductase (A-specific) (EAR14M15x), EC 1.3.1.9
   14-methyl-trans-pentadec-2-enoyl-ACP + H+ + NADH → 14-methyl-pentadecanoyl-ACP + NAD+  (cytoplasm)
   Genes: 85962.8.peg.205
   MetaNetX MNXR27724

25. 3-methylbutanoyl-ACPmalonyl-[acyl-carrier-protein] C-acyltransferase (decarboxylating) (3OAS3M4), EC 2.3.1.41
   3-methylbutanoyl-ACP,isovaleryl-ACP + H+ + Malonyl-[acyl-carrier protein] → 5-methyl-3-oxo-hexanoyl-ACP + acyl carrier protein + CO2  (cytoplasm)
   Genes: 85962.8.peg.212 and 85962.8.peg.584
   MetaNetX MNXR47561

26. 5-methyl-3-oxo-hexanoyl-ACPNADP+ oxidoreductase (3OAR5M6), EC 1.1.1.100
   5-methyl-3-oxo-hexanoyl-ACP + H+ + NADPH ⇌ 5-methyl-3-hydroxy-hexanoyl-ACP + NADP+  (cytoplasm)
   Genes: 85962.8.peg.1062 or 85962.8.peg.586
   MetaNetX MNXR27659

27. 5-methyl-3-hydroxy-hexanoyl-ACP hydro-lyase (3HAD5M6), EC 4.2.1.59
   5-methyl-3-hydroxy-hexanoyl-ACP → 5-methyl-trans-hex-2-enoyl-ACP + H2O  (cytoplasm)
   Genes: 85962.8.peg.1441
   MetaNetX MNXR27660

28. 5-methyl-trans-hex-2-enoyl-ACPNAD+ oxidoreductase (A-specific) (EAR5M6x), EC 1.3.1.9
   5-methyl-trans-hex-2-enoyl-ACP + H+ + NADH → 5-methyl-hexanoyl-ACP + NAD+  (cytoplasm)
   Genes: 85962.8.peg.205
   MetaNetX MNXR27713

29. 5-methyl-hexanoyl-ACPmalonyl-[acyl-carrier-protein] C-acyltransferase (decarboxylating) (3OAS5M6), EC 2.3.1.41
   5-methyl-hexanoyl-ACP + H+ + Malonyl-[acyl-carrier protein] → 7-methyl-3-oxo-octanoyl-ACP + acyl carrier protein + CO2  (cytoplasm)
   Genes: 85962.8.peg.212 and 85962.8.peg.584
   MetaNetX MNXR47562

30. 7-methyl-3-oxo-octanoyl-ACPNADP+ oxidoreductase (3OAR7M8), EC 1.1.1.100
   7-methyl-3-oxo-octanoyl-ACP + H+ + NADPH ⇌ 7-methyl-3-hydroxy-octanoyl-ACP + NADP+  (cytoplasm)
   Genes: 85962.8.peg.1062 or 85962.8.peg.586
   MetaNetX MNXR27663

31. 7-methyl-3-hydroxy-octanoyl-ACP hydro-lyase (3HAD7M8), EC 4.2.1.59
   7-methyl-3-hydroxy-octanoyl-ACP → 7-methyl-trans-oct-2-enoyl-ACP + H2O  (cytoplasm)
   Genes: 85962.8.peg.1441
   MetaNetX MNXR27664

32. 7-methyl-trans-oct-2-enoyl-ACPNAD+ oxidoreductase (A-specific) (EAR7M8x), EC 1.3.1.9
   7-methyl-trans-oct-2-enoyl-ACP + H+ + NADH → 7-methyl-octanoyl-ACP + NAD+  (cytoplasm)
   Genes: 85962.8.peg.205
   MetaNetX MNXR27714

33. 7-methyl-octanoyl-ACPmalonyl-[acyl-carrier-protein] C-acyltransferase (decarboxylating) (3OAS7M8), EC 2.3.1.41
   7-methyl-octanoyl-ACP + H+ + Malonyl-[acyl-carrier protein] → 9-methyl-3-oxo-decanoyl-ACP + acyl carrier protein + CO2  (cytoplasm)
   Genes: 85962.8.peg.212 and 85962.8.peg.584
   MetaNetX MNXR47563

34. 9-methyl-3-oxo-decanoyl-ACPNADP+ oxidoreductase (3OAR9M10), EC 1.1.1.100
   9-methyl-3-oxo-decanoyl-ACP + H+ + NADPH ⇌ 9-methyl-3-hydroxy-decanoyl-ACP + NADP+  (cytoplasm)
   Genes: 85962.8.peg.1062 or 85962.8.peg.586
   MetaNetX MNXR27667

35. 9-methyl-3-hydroxy-decanoyl-ACP hydro-lyase (3HAD9M10), EC 4.2.1.59
   9-methyl-3-hydroxy-decanoyl-ACP → 9-methyl-trans-dec-2-enoyl-ACP + H2O  (cytoplasm)
   Genes: 85962.8.peg.1441
   MetaNetX MNXR27668

36. 9-methyl-trans-dec-2-enoyl-ACPNAD+ oxidoreductase (A-specific) (EAR9M10x), EC 1.3.1.9
   9-methyl-trans-dec-2-enoyl-ACP + H+ + NADH → 9-methyl-decanoyl-ACP + NAD+  (cytoplasm)
   Genes: 85962.8.peg.205
   MetaNetX MNXR27715

37. 9-methyl-decanoyl-ACPmalonyl-[acyl-carrier-protein] C-acyltransferase (decarboxylating) (3OAS9M10), EC 2.3.1.41
   9-methyl-decanoyl-ACP + H+ + Malonyl-[acyl-carrier protein] → 11-methyl-3-oxo-dodecanoyl-ACP + acyl carrier protein + CO2  (cytoplasm)
   Genes: 85962.8.peg.212 and 85962.8.peg.584
   MetaNetX MNXR47564

38. 11-methyl-3-oxo-dodecanoyl-ACPNADP+ oxidoreductase (3OAR11M12), EC 1.1.1.100
   11-methyl-3-oxo-dodecanoyl-ACP + H+ + NADPH ⇌ 11-methyl-3-hydroxy-dodecanoyl-ACP + NADP+  (cytoplasm)
   Genes: 85962.8.peg.1062 or 85962.8.peg.586
   MetaNetX MNXR27671

39. 11-methyl-3-hydroxy-dodecanoyl-ACP hydro-lyase (3HAD11M12), EC 4.2.1.59
   11-methyl-3-hydroxy-dodecanoyl-ACP → 11-methyl-trans-dodec-2-enoyl-ACP + H2O  (cytoplasm)
   Genes: 85962.8.peg.1441
   MetaNetX MNXR27672

40. 11-methyl-trans-dodec-2-enoyl-ACPNAD+ oxidoreductase (A-specific) (EAR11M12x), EC 1.3.1.9
   11-methyl-trans-dodec-2-enoyl-ACP + H+ + NADH → 11-methyl-dodecanoyl-ACP + NAD+  (cytoplasm)
   Genes: 85962.8.peg.205
   MetaNetX MNXR27716

41. 11-methyl-dodecanoyl-ACPmalonyl-[acyl-carrier-protein] C-acyltransferase (decarboxylating) (3OAS11M12), EC 2.3.1.41
   11-methyl-dodecanoyl-ACP + H+ + Malonyl-[acyl-carrier protein] → 13-methyl-3-oxo-tetra-decanoyl-ACP + acyl carrier protein + CO2  (cytoplasm)
   Genes: 85962.8.peg.212 and 85962.8.peg.584
   MetaNetX MNXR47565

42. 13-methyl-3-oxo-tetra-decanoyl-ACPNADP+ oxidoreductase (3OAR13M14), EC 1.1.1.100
   13-methyl-3-oxo-tetra-decanoyl-ACP + H+ + NADPH ⇌ 13-methyl-3-hydroxy-tetra-decanoyl-ACP + NADP+  (cytoplasm)
   Genes: 85962.8.peg.1062 or 85962.8.peg.586
   MetaNetX MNXR27675

43. 13-methyl-3-hydroxy-tetra-decanoyl-ACP hydro-lyase (3HAD13M14), EC 4.2.1.59
   13-methyl-3-hydroxy-tetra-decanoyl-ACP → 13-methyl-trans-tetra-dec-2-enoyl-ACP + H2O  (cytoplasm)
   Genes: 85962.8.peg.1441
   MetaNetX MNXR27676

44. 13-methyl-trans-tetra-dec-2-enoyl-ACPNAD+ oxidoreductase (A-specific) (EAR13M14x), EC 1.3.1.9
   13-methyl-trans-tetra-dec-2-enoyl-ACP + H+ + NADH → 13-methyl-tetra-decanoyl-ACP + NAD+  (cytoplasm)
   Genes: 85962.8.peg.205
   MetaNetX MNXR27717

45. 13-methyl-tetra-decanoyl-ACPmalonyl-[acyl-carrier-protein] C-acyltransferase (decarboxylating) (3OAS13M14), EC 2.3.1.41
   13-methyl-tetra-decanoyl-ACP + H+ + Malonyl-[acyl-carrier protein] → 15-methyl-3-oxo-hexa-decanoyl-ACP + acyl carrier protein + CO2  (cytoplasm)
   Genes: 85962.8.peg.212 and 85962.8.peg.584
   MetaNetX MNXR47566

46. 15-methyl-3-oxo-hexa-decanoyl-ACPNADP+ oxidoreductase (3OAR15M16), EC 1.1.1.100
   15-methyl-3-oxo-hexa-decanoyl-ACP + H+ + NADPH ⇌ 15-methyl-3-hydroxy-hexa-decanoyl-ACP + NADP+  (cytoplasm)
   Genes: 85962.8.peg.1062 or 85962.8.peg.586
   MetaNetX MNXR27679

47. 15-methyl-3-hydroxy-hexa-decanoyl-ACP hydro-lyase (3HAD15M16), EC 4.2.1.59
   15-methyl-3-hydroxy-hexa-decanoyl-ACP → 15-methyl-trans-hexa-dec-2-enoyl-ACP + H2O  (cytoplasm)
   Genes: 85962.8.peg.1441
   MetaNetX MNXR27680

48. 15-methyl-trans-hexa-dec-2-enoyl-ACPNAD+ oxidoreductase (A-specific) (EAR15M16x), EC 1.3.1.9
   15-methyl-trans-hexa-dec-2-enoyl-ACP + H+ + NADH → 15-methyl-hexa-decanoyl-ACP + NAD+  (cytoplasm)
   Genes: 85962.8.peg.205
   MetaNetX MNXR27718

49. 4-methyl-3-oxo-hexanoyl-ACPmalonyl-[acyl-carrier-protein] C-acyltransferase (decarboxylating) (3OAS4M3O6), EC 2.3.1.41
   2-methylbutanoyl-ACP,2-methylbutyryl-ACP + H+ + Malonyl-[acyl-carrier protein] → 4-methyl-3-oxo-hexanoyl-ACP + acyl carrier protein + CO2  (cytoplasm)
   Genes: 85962.8.peg.212 and 85962.8.peg.584
   MetaNetX MNXR47554

50. 4-methyl-3-oxo-hexanoyl-ACPNADP+ oxidoreductase (3OAR4M6), EC 1.1.1.100
   4-methyl-3-oxo-hexanoyl-ACP + H+ + NADPH ⇌ 4-methyl-3-hydroxy-hexanoyl-ACP + NADP+  (cytoplasm)
   Genes: 85962.8.peg.1062 or 85962.8.peg.586
   MetaNetX MNXR27634

51. 4-methyl-3-hydroxy-hexanoyl-ACP hydro-lyase (3HAD4M6), EC 4.2.1.59
   4-methyl-3-hydroxy-hexanoyl-ACP → 4-methyl-trans-hex-2-enoyl-ACP + H2O  (cytoplasm)
   Genes: 85962.8.peg.1441
   MetaNetX MNXR27635

52. 4-methyl-trans-hex-2-enoyl-ACPNAD+ oxidoreductase (A-specific) (EAR4M6x), EC 1.3.1.9
   4-methyl-trans-hex-2-enoyl-ACP + H+ + NADH → 4-methyl-hexanoyl-ACP + NAD+  (cytoplasm)
   Genes: 85962.8.peg.205
   MetaNetX MNXR27707

53. 4-methyl-hexanoyl-ACPmalonyl-[acyl-carrier-protein] C-acyltransferase (decarboxylating) (3OAS4M6), EC 2.3.1.41
   4-methyl-hexanoyl-ACP + H+ + Malonyl-[acyl-carrier protein] → 6-methyl-3-oxo-octanoyl-ACP + acyl carrier protein + CO2  (cytoplasm)
   Genes: 85962.8.peg.212 and 85962.8.peg.584
   MetaNetX MNXR47555

54. 6-methyl-3-oxo-octanoyl-ACPNADP+ oxidoreductase (3OAR6M8), EC 1.1.1.100
   6-methyl-3-oxo-octanoyl-ACP + H+ + NADPH ⇌ 6-methyl-3-hydroxy-octanoyl-ACP + NADP+  (cytoplasm)
   Genes: 85962.8.peg.1062 or 85962.8.peg.586
   MetaNetX MNXR27638

55. 6-methyl-3-hydroxy-octanoyl-ACP hydro-lyase (3HAD6M8), EC 4.2.1.59
   6-methyl-3-hydroxy-octanoyl-ACP → 6-methyl-trans-oct-2-enoyl-ACP + H2O  (cytoplasm)
   Genes: 85962.8.peg.1441
   MetaNetX MNXR27639

56. 6-methyl-trans-oct-2-enoyl-ACPNAD+ oxidoreductase (A-specific) (EAR6M8x), EC 1.3.1.9
   6-methyl-trans-oct-2-enoyl-ACP + H+ + NADH → 6-methyl-octanoyl-ACP + NAD+  (cytoplasm)
   Genes: 85962.8.peg.205
   MetaNetX MNXR27708

57. 6-methyl-octanoyl-ACPmalonyl-[acyl-carrier-protein] C-acyltransferase (decarboxylating) (3OAS6M8), EC 2.3.1.41
   6-methyl-octanoyl-ACP + H+ + Malonyl-[acyl-carrier protein] → 8-methyl-3-oxo-decanoyl-ACP + acyl carrier protein + CO2  (cytoplasm)
   Genes: 85962.8.peg.212 and 85962.8.peg.584
   MetaNetX MNXR47556

58. 8-methyl-3-oxo-decanoyl-ACPNADP+ oxidoreductase (3OAR8M10), EC 1.1.1.100
   8-methyl-3-oxo-decanoyl-ACP + H+ + NADPH ⇌ 8-methyl-3-hydroxy-decanoyl-ACP + NADP+  (cytoplasm)
   Genes: 85962.8.peg.1062 or 85962.8.peg.586
   MetaNetX MNXR27642

59. 8-methyl-3-hydroxy-decanoyl-ACP hydro-lyase (3HAD8M10), EC 4.2.1.59
   8-methyl-3-hydroxy-decanoyl-ACP → 8-methyl-trans-dec-2-enoyl-ACP + H2O  (cytoplasm)
   Genes: 85962.8.peg.1441
   MetaNetX MNXR27643

60. 8-methyl-trans-dec-2-enoyl-ACPNAD+ oxidoreductase (A-specific) (EAR8M10x), EC 1.3.1.9
   8-methyl-trans-dec-2-enoyl-ACP + H+ + NADH → 8-methyl-decanoyl-ACP + NAD+  (cytoplasm)
   Genes: 85962.8.peg.205
   MetaNetX MNXR27709

61. 8-methyl-decanoyl-ACPmalonyl-[acyl-carrier-protein] C-acyltransferase (decarboxylating) (3OAS8M10), EC 2.3.1.41
   8-methyl-decanoyl-ACP + H+ + Malonyl-[acyl-carrier protein] → 10-methyl-3-oxo-dodecanoyl-ACP + acyl carrier protein + CO2  (cytoplasm)
   Genes: 85962.8.peg.212 and 85962.8.peg.584
   MetaNetX MNXR47557

62. 10-methyl-3-oxo-dodecanoyl-ACPNADP+ oxidoreductase (3OAR10M12), EC 1.1.1.100
   10-methyl-3-oxo-dodecanoyl-ACP + H+ + NADPH ⇌ 10-methyl-3-hydroxy-dodecanoyl-ACP + NADP+  (cytoplasm)
   Genes: 85962.8.peg.1062 or 85962.8.peg.586
   MetaNetX MNXR27646

63. 10-methyl-3-hydroxy-dodecanoyl-ACP hydro-lyase (3HAD10M12), EC 4.2.1.59
   10-methyl-3-hydroxy-dodecanoyl-ACP → 10-methyl-trans-dodec-2-enoyl-ACP + H2O  (cytoplasm)
   Genes: 85962.8.peg.1441
   MetaNetX MNXR27647

64. 10-methyl-trans-dodec-2-enoyl-ACPNAD+ oxidoreductase (A-specific) (EAR10M12x), EC 1.3.1.9
   10-methyl-trans-dodec-2-enoyl-ACP + H+ + NADH → 10-methyl-dodecanoyl-ACP + NAD+  (cytoplasm)
   Genes: 85962.8.peg.205
   MetaNetX MNXR27710

65. 10-methyl-dodecanoyl-ACPmalonyl-[acyl-carrier-protein] C-acyltransferase (decarboxylating) (3OAS10M12), EC 2.3.1.41
   10-methyl-dodecanoyl-ACP + H+ + Malonyl-[acyl-carrier protein] → 12-methyl-3-oxo-tetra-decanoyl-ACP + acyl carrier protein + CO2  (cytoplasm)
   Genes: 85962.8.peg.212 and 85962.8.peg.584
   MetaNetX MNXR47558

66. 12-methyl-3-oxo-tetra-decanoyl-ACPNADP+ oxidoreductase (3OAR12M14), EC 1.1.1.100
   12-methyl-3-oxo-tetra-decanoyl-ACP + H+ + NADPH ⇌ 12-methyl-3-hydroxy-tetra-decanoyl-ACP + NADP+  (cytoplasm)
   Genes: 85962.8.peg.1062 or 85962.8.peg.586
   MetaNetX MNXR27650

67. 12-methyl-3-hydroxy-tetra-decanoyl-ACP hydro-lyase (3HAD12M14), EC 4.2.1.59
   12-methyl-3-hydroxy-tetra-decanoyl-ACP → 12-methyl-trans-tetra-dec-2-enoyl-ACP + H2O  (cytoplasm)
   Genes: 85962.8.peg.1441
   MetaNetX MNXR27651

68. 12-methyl-trans-tetra-dec-2-enoyl-ACPNAD+ oxidoreductase (A-specific) (EAR12M14x), EC 1.3.1.9
   12-methyl-trans-tetra-dec-2-enoyl-ACP + H+ + NADH → 12-methyl-tetra-decanoyl-ACP + NAD+  (cytoplasm)
   Genes: 85962.8.peg.205
   MetaNetX MNXR27711

69. 12-methyl-tetra-decanoyl-ACPmalonyl-[acyl-carrier-protein] C-acyltransferase (decarboxylating) (3OAS12M14), EC 2.3.1.41
   12-methyl-tetra-decanoyl-ACP + H+ + Malonyl-[acyl-carrier protein] → 14-methyl-3-oxo-hexa-decanoyl-ACP + acyl carrier protein + CO2  (cytoplasm)
   Genes: 85962.8.peg.212 and 85962.8.peg.584
   MetaNetX MNXR47559

70. 14-methyl-3-oxo-hexa-decanoyl-ACPNADP+ oxidoreductase (3OAR14M16), EC 1.1.1.100
   14-methyl-3-oxo-hexa-decanoyl-ACP + H+ + NADPH ⇌ 14-methyl-3-hydroxy-hexa-decanoyl-ACP + NADP+  (cytoplasm)
   Genes: 85962.8.peg.1062 or 85962.8.peg.586
   MetaNetX MNXR27654

71. 14-methyl-3-hydroxy-hexa-decanoyl-ACP hydro-lyase (3HAD14M16), EC 4.2.1.59
   14-methyl-3-hydroxy-hexa-decanoyl-ACP → 14-methyl-trans-hexa-dec-2-enoyl-ACP + H2O  (cytoplasm)
   Genes: 85962.8.peg.1441
   MetaNetX MNXR27655

72. 14-methyl-trans-hexa-dec-2-enoyl-ACPNAD+ oxidoreductase (A-specific) (EAR14M16x), EC 1.3.1.9
   14-methyl-trans-hexa-dec-2-enoyl-ACP + H+ + NADH → 14-methyl-hexa-decanoyl-ACP + NAD+  (cytoplasm)
   Genes: 85962.8.peg.205
   MetaNetX MNXR27712

73. beta-ketoacyl-ACP synthase (KAS14), EC 2.3.1.41
   Acetyl-ACP + H+ + Malonyl-[acyl-carrier protein] → acyl carrier protein + Acetoacetyl-ACP + CO2  (cytoplasm)
   Genes: 85962.8.peg.212 and 85962.8.peg.584
   MetaNetX MNXR83172

74. 3-oxoacyl-[acyl-carrier-protein] reductase (n-C4:0) (3OAR40), EC 1.1.1.100
   Acetoacetyl-ACP + H+ + NADPH ⇌ (3R)-3-Hydroxyacyl-[acyl-carrier protein] + NADP+  (cytoplasm)
   Genes: 85962.8.peg.1062 or 85962.8.peg.586
   MetaNetX MNXR74285

75. 3-hydroxyacyl-[acyl-carrier-protein] dehydratase (n-C4:0) (3HAD40), EC 4.2.1.59
   (3R)-3-Hydroxyacyl-[acyl-carrier protein] → But-2-enoyl-[acyl-carrier protein] + H2O  (cytoplasm)
   Genes: 85962.8.peg.1441
   MetaNetX MNXR71008

76. enoyl-[acyl-carrier-protein] reductase (NADH) (n-C4:0) (EAR40x), EC 1.3.1.9
   But-2-enoyl-[acyl-carrier protein] + H+ + NADH → Butyryl-ACP (n-C4:0ACP) + NAD+  (cytoplasm)
   Genes: 85962.8.peg.205

77. 3-oxoacyl-[acyl-carrier-protein] synthase (n-C6:0) (3OAS60), EC 2.3.1.41
   Butyryl-ACP (n-C4:0ACP) + H+ + Malonyl-[acyl-carrier protein] → 3-Oxohexanoyl-[acyl-carrier protein] + acyl carrier protein + CO2  (cytoplasm)
   Genes: 85962.8.peg.212 and 85962.8.peg.584
   MetaNetX MNXR81385

78. 3-oxoacyl-[acyl-carrier-protein] reductase (n-C6:0) (3OAR60), EC 1.1.1.100
   3-Oxohexanoyl-[acyl-carrier protein] + H+ + NADPH ⇌ (R)-3-Hydroxyhexanoyl-[acyl-carrier protein] + NADP+  (cytoplasm)
   Genes: 85962.8.peg.1062 or 85962.8.peg.586
   MetaNetX MNXR68190

79. 3-hydroxyacyl-[acyl-carrier-protein] dehydratase (n-C6:0) (3HAD60), EC 4.2.1.59
   (R)-3-Hydroxyhexanoyl-[acyl-carrier protein] → H2O + trans-Hex-2-enoyl-[acyl-carrier protein]  (cytoplasm)
   Genes: 85962.8.peg.1441
   MetaNetX MNXR68177

80. enoyl-[acyl-carrier-protein] reductase (NADH) (n-C6:0) (EAR60x), EC 1.3.1.9
   H+ + NADH + trans-Hex-2-enoyl-[acyl-carrier protein] → Hexanoyl-ACP (n-C6:0ACP) + NAD+  (cytoplasm)
   Genes: 85962.8.peg.205
   MetaNetX MNXR68780

81. 3-oxoacyl-[acyl-carrier-protein] synthase (n-C8:0) (3OAS80), EC 2.3.1.41
   H+ + Hexanoyl-ACP (n-C6:0ACP) + Malonyl-[acyl-carrier protein] → 3-Oxooctanoyl-[acyl-carrier protein] + acyl carrier protein + CO2  (cytoplasm)
   Genes: 85962.8.peg.212 and 85962.8.peg.584
   MetaNetX MNXR81386

82. 3-oxoacyl-[acyl-carrier-protein] reductase (n-C8:0) (3OAR80), EC 1.1.1.100
   3-Oxooctanoyl-[acyl-carrier protein] + H+ + NADPH ⇌ (R)-3-Hydroxyoctanoyl-[acyl-carrier protein] + NADP+  (cytoplasm)
   Genes: 85962.8.peg.1062 or 85962.8.peg.586
   MetaNetX MNXR68191

83. 3-hydroxyacyl-[acyl-carrier-protein] dehydratase (n-C8:0) (3HAD80), EC 4.2.1.59
   (R)-3-Hydroxyoctanoyl-[acyl-carrier protein] → H2O + trans-Oct-2-enoyl-[acyl-carrier protein]  (cytoplasm)
   Genes: 85962.8.peg.1441
   MetaNetX MNXR68178

84. enoyl-[acyl-carrier-protein] reductase (NADH) (n-C8:0) (EAR80x), EC 1.3.1.9
   H+ + NADH + trans-Oct-2-enoyl-[acyl-carrier protein] → NAD+ + Octanoyl-ACP (n-C8:0ACP)  (cytoplasm)
   Genes: 85962.8.peg.205
   MetaNetX MNXR68782

85. 3-oxoacyl-[acyl-carrier-protein] synthase (n-C10:0) (3OAS100), EC 2.3.1.41
   H+ + Malonyl-[acyl-carrier protein] + Octanoyl-ACP (n-C8:0ACP) → 3-Oxodecanoyl-[acyl-carrier protein] + acyl carrier protein + CO2  (cytoplasm)
   Genes: 85962.8.peg.212 and 85962.8.peg.584
   MetaNetX MNXR81380

86. 3-oxoacyl-[acyl-carrier-protein] reductase (n-C10:0) (3OAR100), EC 1.1.1.100
   3-Oxodecanoyl-[acyl-carrier protein] + H+ + NADPH ⇌ (R)-3-Hydroxydecanoyl-[acyl-carrier protein] + NADP+  (cytoplasm)
   Genes: 85962.8.peg.1062 or 85962.8.peg.586
   MetaNetX MNXR68183

87. 3-hydroxyacyl-[acyl-carrier-protein] dehydratase (n-C10:0) (3HAD100), EC 4.2.1.59
   (R)-3-Hydroxydecanoyl-[acyl-carrier protein] → H2O + trans-Dec-2-enoyl-[acyl-carrier protein]  (cytoplasm)
   Genes: 85962.8.peg.1441
   MetaNetX MNXR68167

88. enoyl-[acyl-carrier-protein] reductase (NADH) (n-C10:0) (EAR100x), EC 1.3.1.9
   H+ + NADH + trans-Dec-2-enoyl-[acyl-carrier protein] → Decanoyl-ACP (n-C10:0ACP) + NAD+  (cytoplasm)
   Genes: 85962.8.peg.205
   MetaNetX MNXR68768

89. 3-oxoacyl-[acyl-carrier-protein] synthase (n-C12:0) (3OAS120), EC 2.3.1.41
   Decanoyl-ACP (n-C10:0ACP) + H+ + Malonyl-[acyl-carrier protein] → 3-Oxododecanoyl-[acyl-carrier protein] + acyl carrier protein + CO2  (cytoplasm)
   Genes: 85962.8.peg.212 and 85962.8.peg.584
   MetaNetX MNXR81381

90. 3-oxoacyl-[acyl-carrier-protein] reductase (n-C12:0) (3OAR120), EC 1.1.1.100
   3-Oxododecanoyl-[acyl-carrier protein] + H+ + NADPH ⇌ (R)-3-Hydroxydodecanoyl-[acyl-carrier protein] + NADP+  (cytoplasm)
   Genes: 85962.8.peg.1062 or 85962.8.peg.586
   MetaNetX MNXR68184

91. 3-hydroxyacyl-[acyl-carrier-protein] dehydratase (n-C12:0) (3HAD120), EC 4.2.1.59
   (R)-3-Hydroxydodecanoyl-[acyl-carrier protein] → H2O + trans-Dodec-2-enoyl-[acyl-carrier protein]  (cytoplasm)
   Genes: 85962.8.peg.1441
   MetaNetX MNXR68168

92. enoyl-[acyl-carrier-protein] reductase (NADH) (n-C12:0) (EAR120x), EC 1.3.1.9
   H+ + NADH + trans-Dodec-2-enoyl-[acyl-carrier protein] → Dodecanoyl-ACP (n-C12:0ACP) + NAD+  (cytoplasm)
   Genes: 85962.8.peg.205
   MetaNetX MNXR68770

93. 3-oxoacyl-[acyl-carrier-protein] synthase (n-C14:0) (3OAS140), EC 2.3.1.41
   Dodecanoyl-ACP (n-C12:0ACP) + H+ + Malonyl-[acyl-carrier protein] → 3-Oxotetradecanoyl-[acyl-carrier protein] + acyl carrier protein + CO2  (cytoplasm)
   Genes: 85962.8.peg.212 and 85962.8.peg.584
   MetaNetX MNXR81382

94. 3-oxoacyl-[acyl-carrier-protein] reductase (n-C14:0) (3OAR140), EC 1.1.1.100
   3-Oxotetradecanoyl-[acyl-carrier protein] + H+ + NADPH ⇌ (R)-3-Hydroxytetradecanoyl-[acyl-carrier protein] + NADP+  (cytoplasm)
   Genes: 85962.8.peg.1062 or 85962.8.peg.586
   MetaNetX MNXR68185

95. 3-hydroxyacyl-[acyl-carrier-protein] dehydratase (n-C14:0) (3HAD140), EC 4.2.1.59
   (R)-3-Hydroxytetradecanoyl-[acyl-carrier protein] → H2O + trans-Tetradec-2-enoyl-[acyl-carrier protein]  (cytoplasm)
   Genes: 85962.8.peg.1441
   MetaNetX MNXR68170

96. enoyl-[acyl-carrier-protein] reductase (NADH) (n-C14:0) (EAR140x), EC 1.3.1.9
   H+ + NADH + trans-Tetradec-2-enoyl-[acyl-carrier protein] → Myristoyl-ACP (n-C14:0ACP) + NAD+  (cytoplasm)
   Genes: 85962.8.peg.205
   MetaNetX MNXR68773

97. 3-oxoacyl-[acyl-carrier-protein] synthase (n-C16:0) (3OAS160), EC 2.3.1.41
   H+ + Malonyl-[acyl-carrier protein] + Myristoyl-ACP (n-C14:0ACP) → 3-Oxohexadecanoyl-[acyl-carrier protein] + acyl carrier protein + CO2  (cytoplasm)
   Genes: 85962.8.peg.212 and 85962.8.peg.584
   MetaNetX MNXR81383

98. 3-oxoacyl-[acyl-carrier-protein] reductase (n-C16:0) (3OAR160), EC 1.1.1.100
   3-Oxohexadecanoyl-[acyl-carrier protein] + H+ + NADPH ⇌ R-3-hydroxypalmitoyl-[acyl-carrier protein] + NADP+  (cytoplasm)
   Genes: 85962.8.peg.1062 or 85962.8.peg.586
   MetaNetX MNXR68186

99. 3-hydroxyacyl-[acyl-carrier-protein] dehydratase (n-C16:0) (3HAD160), EC 4.2.1.59
   R-3-hydroxypalmitoyl-[acyl-carrier protein] → H2O + trans-Hexadec-2-enoyl-[acyl-carrier protein]  (cytoplasm)
   Genes: 85962.8.peg.1441
   MetaNetX MNXR68172

100. enoyl-[acyl-carrier-protein] reductase (NADH) (n-C16:0) (EAR160x), EC 1.3.1.9
   H+ + NADH + trans-Hexadec-2-enoyl-[acyl-carrier protein] → NAD+ + Palmitoyl-ACP (n-C16:0ACP)  (cytoplasm)
   Genes: 85962.8.peg.205
   MetaNetX MNXR74372

101. 3-oxoacyl-[acyl-carrier-protein] synthase (n-C18:0) (3OAS180), EC 2.3.1.41
   H+ + Malonyl-[acyl-carrier protein] + Palmitoyl-ACP (n-C16:0ACP) → 3-Oxooctadecanoyl-[acyl-carrier protein] + acyl carrier protein + CO2  (cytoplasm)
   Genes: 85962.8.peg.212 and 85962.8.peg.584
   MetaNetX MNXR79893

102. 3-oxoacyl-[acyl-carrier-protein] reductase (n-C18:0) (3OAR180), EC 1.1.1.100
   3-Oxooctadecanoyl-[acyl-carrier protein] + H+ + NADPH ⇌ (R)-3-Hydroxyoctadecanoyl-[acyl-carrier protein] + NADP+  (cytoplasm)
   Genes: 85962.8.peg.1062 or 85962.8.peg.586
   MetaNetX MNXR27735

103. 3-hydroxyacyl-[acyl-carrier-protein] dehydratase (n-C18:0) (3HAD180), EC 4.2.1.59
   (R)-3-Hydroxyoctadecanoyl-[acyl-carrier protein] → H2O + trans-octadec-2-enoyl-[acyl-carrier protein]  (cytoplasm)
   Genes: 85962.8.peg.1441
   MetaNetX MNXR27736

104. enoyl-[acyl-carrier-protein] reductase (NADH) (n-C18:0) (EAR180x), EC 1.3.1.9
   H+ + NADH + trans-octadec-2-enoyl-[acyl-carrier protein] → NAD+ + Octadecanoyl-ACP (n-C18:0ACP)  (cytoplasm)
   Genes: 85962.8.peg.205
   MetaNetX MNXR27738

Genes: 85962.8.peg.1441, 85962.8.peg.1062, 85962.8.peg.586, 85962.8.peg.212, 85962.8.peg.584, 85962.8.peg.205